Gut microbiome atlas model msp_0690: genome-scale metabolic model of unclassified Faecalibacterium (metagenomic species pangenome msp_0690)
An automatically built model of a metagenomic species pangenome from the Human Gut Microbiome Atlas. It has no gene rules.

The model has 1398 reactions, 1369 metabolites and 0 genes. Metabolites by compartment: cytosol 1228, boundary 140, extracellularC 1.
The model file names no subsystems; reactions are grouped by the subsystem or pathway that their identifiers have in BiGG, VMH, KEGG or MetaCyc, so a group may be only a fragment of its pathway.

Subsystems (reactions, genes):
- Reactions with no subsystem: 406, 0
- Transport: 151, 0
- Exchange and demand reactions: 130, 0
- Purine metabolism: 65, 0
- Pyrimidine metabolism: 44, 0
- Fatty acid biosynthesis: 37, 0
- Porphyrin and chlorophyll metabolism: 36, 0
- Cysteine and methionine metabolism: 20, 0
- Starch and sucrose metabolism: 19, 0
- Glycolysis / Gluconeogenesis: 18, 0
- Nicotinate and nicotinamide metabolism: 18, 0
- Aminoacyl-tRNA biosynthesis: 18, 0
- Arginine and proline metabolism: 17, 0
- Terpenoid backbone biosynthesis: 16, 0
- Glycine, serine and threonine metabolism: 15, 0
- Galactose metabolism: 14, 0
- Lysine biosynthesis: 14, 0
- Alanine, aspartate and glutamate metabolism: 13, 0
- Amino sugar and nucleotide sugar metabolism: 13, 0
- Pentose and glucuronate interconversions: 13, 0
- Valine, leucine and isoleucine biosynthesis: 12, 0
- Pantothenate and CoA biosynthesis: 11, 0
- Phenylalanine, tyrosine and tryptophan biosynthesis: 11, 0
- One carbon pool by folate: 11, 0
- Drug metabolism - other enzymes: 11, 0
- Pyruvate metabolism: 10, 0
- Thiamine metabolism: 10, 0
- Glycerophospholipid metabolism: 10, 0
- Glycerolipid metabolism: 10, 0
- Pentose phosphate pathway: 10, 0
- Citrate cycle (TCA cycle): 8, 0
- Glyoxylate and dicarboxylate metabolism: 8, 0
- Peptidoglycan biosynthesis: 8, 0
- Streptomycin biosynthesis: 7, 0
- Propanoate metabolism: 7, 0
- Butanoate metabolism: 7, 0
- Phenylpropanoid biosynthesis: 7, 0
- Phenylalanine metabolism: 6, 0
- Vitamin B6 metabolism: 5, 0
- Fatty Acid Degradation: 5, 0
- Selenocompound metabolism: 5, 0
- Chloroalkane and chloroalkene degradation: 5, 0
- Chlorocyclohexane and chlorobenzene degradation: 5, 0
- Riboflavin metabolism: 4, 0
- Glutathione metabolism: 4, 0
- Ubiquinone and other terpenoid-quinone biosynthesis: 4, 0
- Methane metabolism: 4, 0
- Folate biosynthesis: 4, 0
- Valine, leucine and isoleucine degradation: 4, 0
- Histidine metabolism: 4, 0
- Primary bile acid biosynthesis: 4, 0
- Caffeine metabolism: 4, 0
- Nitrogen metabolism: 3, 0
- D-Glutamine and D-glutamate metabolism: 3, 0
- Sulfur metabolism: 3, 0
- Tryptophan metabolism: 3, 0
- Carbon fixation in photosynthetic organisms: 3, 0
- Tyrosine metabolism: 3, 0
- Inositol phosphate metabolism: 3, 0
- Sphingolipid metabolism: 3, 0
- Benzoate degradation: 3, 0
- Ascorbate and aldarate metabolism: 3, 0
- alpha-Linolenic acid metabolism: 3, 0
- Taurine and hypotaurine metabolism: 2, 0
- D-Alanine metabolism: 2, 0
- Synthesis and degradation of ketone bodies: 2, 0
- Biotin metabolism: 2, 0
- Aminobenzoate degradation: 2, 0
- L-idonate degradation: 2, 0
- Fructose and mannose metabolism: 2, 0
- Steroid hormone biosynthesis: 2, 0
- Cyanoamino acid metabolism: 2, 0
- Phosphonate and phosphinate metabolism: 2, 0
- Butirosin and neomycin biosynthesis: 2, 0
- Naphthalene degradation: 2, 0
- (aminomethyl)phosphonate degradation: 1, 0
- superoxide radicals degradation: 1, 0
- glucose and glucose-1-phosphate degradation: 1, 0
- Lysine degradation: 1, 0
- S-methyl-5-thio-alpha-D-ribose 1-phosphate degradation II: 1, 0
- sorbitol biosynthesis II: 1, 0
- Fatty acid elongation: 1, 0
- succinoglycan biosynthesis: 1, 0
- 4-hydroxyphenylacetate degradation: 1, 0
- sedoheptulose bisphosphate bypass: 1, 0
- L-lysine biosynthesis I: 1, 0
- C5-Branched dibasic acid metabolism: 1, 0
- glycocholate metabolism (bacteria): 1, 0
- methylglyoxal degradation VI: 1, 0
- superpathway of seleno-compound metabolism: 1, 0
- D-Arginine and D-ornithine metabolism: 1, 0
- enterobacterial common antigen biosynthesis: 1, 0
- lactose degradation II: 1, 0
- acetyl-CoA fermentation to butanoate II: 1, 0
- Biosynthesis of ansamycins: 1, 0
- Biosynthesis of vancomycin group antibiotics: 1, 0
- Metabolism of xenobiotics by cytochrome P450: 1, 0
- kojibiose degradation: 1, 0
- long-chain fatty acid activation: 1, 0
- S-adenosyl-L-methionine cycle I: 1, 0
- Ether lipid metabolism: 1, 0
- Lipopolysaccharide biosynthesis: 1, 0
- UREA CYCLE: 1, 0
- vancomycin resistance I: 1, 0
- Biosynthesis of unsaturated fatty acids: 1, 0
- superpathway of fatty acid biosynthesis II (plant): 1, 0
- superpathway of branched chain amino acid biosynthesis: 1, 0
- superpathway of phospholipid biosynthesis I (bacteria): 1, 0
- Flavone and flavonol biosynthesis: 1, 0
- 1,5-anhydrofructose degradation: 1, 0
- sulfide oxidation III (persulfide dioxygenase): 1, 0
- Polyketide sugar unit biosynthesis: 1, 0
- ATP biosynthesis: 1, 0
- L-leucine degradation I: 1, 0

Biomass reaction Biomass_Bacteria: 54.613 H2O + 59.98 ATP + 0.001787 NAD + 4.5e-05 NADH + 0.000335 NADPH + 0.000112 NADP + 0.000168 CoA + 0.01128 NH3 + 0.000223 FAD + 0.000223 Pyridoxal phosphate + 0.000223 S-Adenosyl-L-methionine + 0.000279 Acetyl-CoA + 0.2557 L-Glutamate + 0.000223 Heme + 0.003008 Mn2+ + 0.5953 Glycine + 0.003008 Zn2+ + 0.4991 L-Alanine + 0.2091 GTP + 0.3334 L-Lysine + 0.2342 L-Aspartate + 0.000223 GSH + 0.00376 Sulfate + 0.2874 L-Arginine + 0.1298 CTP + 0.2557 L-Glutamine + 0.2097 L-Serine + 0.000223 TPP + 0.003008 Cu2+ + 0.1493 L-Methionine + 0.1401 UTP + 0.004512 Ca2+ + 0.05523 L-Tryptophan + 0.18 L-Phenylalanine + 0.134 L-Tyrosine + 3.1e-05 Malonyl-CoA + 9.8e-05 Succinyl-CoA + 0.08899 L-Cysteine + 0.000223 Tetrahydrofolate + 0.004512 Cl- + 0.4378 L-Leucine + 0.02481 dATP + 0.03327 Putrescine + 0.0921 L-Histidine + 0.000223 5-10-Methylenetetrahydrofolate + 0.2148 L-Proline + 0.2342 L-Asparagine + 0.003008 Co2+ + 0.4119 L-Valine + 0.2465 L-Threonine + 0.000223 10-Formyltetrahydrofolate + 0.000223 Chorismate + 0.000223 Riboflavin + 0.02561 dGTP + 0.007519 Mg + 0.006744 Spermidine + 0.2823 L-Isoleucine + 0.000223 5-Methyltetrahydrofolate + 0.02561 dCTP + 0.02481 TTP + 0.000223 Siroheme + 5.5e-05 Bactoprenyl diphosphate + 0.006767 Fe2+ + 0.006767 fe3 + 0.001345 two linked disacharide tripeptide murein units (uncrosslinked, middle of chain) + 0.000605 two disacharide linked murein units, tripeptide crosslinked tetrapeptide (A2pm->D-ala) (middle of chain) + 0.005381 two linked disacharide tetrapeptide murein units (uncrosslinked, middle of chain) + 0.005448 two disacharide linked murein units, tetrapeptide corsslinked tetrapeptide (A2pm->D-ala) (middle of chain) + 0.000673 three disacharide linked murein units (tetrapeptide crosslinked tetrapeptide (A2pm->D-ala) & tetrapeptide corsslinked tetrapeptide (A2pm->D-ala)) (middle of chain) => 59.81 ADP + 58.8062 Phosphate + 0.7498 PPi + 59.81 H+ + Biomass